Organism: Tarenaya hassleriana
Source: MapMan bin assignment (PLAZA 5.0)

Genes assigned to this bin (2):
- THA.LOC104806383
- THA.LOC104809052

MapMan bin: Protein modification > glycosylation > O-linked glycosylation > hydroxyproline O-linked glycosylation > arabinosyltransferase (RRA)
Identifier: 18.1.2.1.4
Parent bin: Protein modification > glycosylation > O-linked glycosylation > hydroxyproline O-linked glycosylation
